Pathway: One carbon pool by folate - Yersinia kristensenii
KEGG pathway yki00670
Organism: Yersinia kristensenii (Prokaryotes > Bacteria > Enterobacteria > Yersinia)
Genes are placed on KEGG's reference pathway by orthology. The organism may not use every step.
Class: Metabolism > Metabolism of cofactors and vitamins

C1-unit interconversion, prokaryotes (module M00140, complete in this genome)
(1) Tetrahydrofolate <=> 5,10-Methylenetetrahydrofolate. 5,10-Methylenetetrahydrofolate + Glycine + H2O <=> Tetrahydrofolate + L-Serine (R00945, EC 2.1.2.1). Catalysed by glycine hydroxymethyltransferase: HRD70_09995.
(2) 5,10-Methylenetetrahydrofolate <=> 5,10-Methenyltetrahydrofolate. 5,10-Methylenetetrahydrofolate + NADP+ <=> 5,10-Methenyltetrahydrofolate + NADPH (R01220, EC 1.5.1.5). Catalysed by methylenetetrahydrofolate dehydrogenase (NADP+) / methenyltetrahydrofolate cyclohydrolase: folD (HRD70_20485).
(3) 5,10-Methenyltetrahydrofolate <=> 10-Formyltetrahydrofolate. 5,10-Methenyltetrahydrofolate + H2O <=> 10-Formyltetrahydrofolate + H+ (R01655, EC 3.5.4.9). Catalysed by methylenetetrahydrofolate dehydrogenase (NADP+) / methenyltetrahydrofolate cyclohydrolase: folD.
(4) 10-Formyltetrahydrofolate <=> Tetrahydrofolate. Tetrahydrofolate + Formate + ATP <=> ADP + Orthophosphate + 10-Formyltetrahydrofolate (R00943, EC 6.3.4.3). Catalysed by formate--tetrahydrofolate ligase: HRD70_15630.

Further reactions
* 5-Methyltetrahydrofolate <=> Tetrahydrofolate. 5-Methyltetrahydrofolate + L-Homocysteine <=> Tetrahydrofolate + L-Methionine (R00946, EC 2.1.1.13). Catalysed by 5-methyltetrahydrofolate--homocysteine methyltransferase: metH (HRD70_02580).
* Tetrahydrofolate <=> 5,10-Methylenetetrahydrofolate. [Protein]-S8-aminomethyldihydrolipoyllysine + Tetrahydrofolate <=> Dihydrolipoylprotein + 5,10-Methylenetetrahydrofolate + Ammonia (R04125, EC 2.1.2.10). Catalysed by glycine cleavage system T protein (aminomethyltransferase): gcvT (HRD70_00570).
* 5,10-Methylenetetrahydrofolate <=> Dihydrofolate. dUMP + 5,10-Methylenetetrahydrofolate <=> Dihydrofolate + dTMP (R02101, EC 2.1.1.45). Catalysed by thymidylate synthase: thyA (HRD70_00170).
* Dihydrofolate <=> Tetrahydrofolate. Tetrahydrofolate + NAD+ <=> Dihydrofolate + NADH + H+ (R00936, EC 1.5.1.3). Catalysed by dihydrofolate reductase: folA (HRD70_08065).
* Dihydrofolate <=> Tetrahydrofolate. Tetrahydrofolate + NADP+ <=> Dihydrofolate + NADPH + H+ (R00939, EC 1.5.1.3). Catalysed by dihydrofolate reductase: folA.
* 5,10-Methylenetetrahydrofolate => 5-Methyltetrahydrofolate. 5-Methyltetrahydrofolate + NAD+ <=> 5,10-Methylenetetrahydrofolate + NADH + H+ (R07168, EC 1.5.1.54). Catalysed by methylenetetrahydrofolate reductase (NADH): metF (HRD70_05080).
* 5,10-Methenyltetrahydrofolate => Folinic acid. Folinic acid <=> 5,10-Methenyltetrahydrofolate + H2O (R02300, EC 2.1.2.10). Catalysed by glycine cleavage system T protein (aminomethyltransferase): gcvT.
* Folinic acid => 5,10-Methenyltetrahydrofolate. ATP + Folinic acid + H+ <=> ADP + Orthophosphate + 5,10-Methenyltetrahydrofolate (R02301, EC 6.3.3.2). Catalysed by 5-formyltetrahydrofolate cyclo-ligase: HRD70_00605.
* 5,10-Methenyltetrahydrofolate => Tetrahydrofolate. 5'-Phosphoribosylglycinamide + 5,10-Methenyltetrahydrofolate + H2O <=> 5'-Phosphoribosyl-N-formylglycinamide + Tetrahydrofolate (R04326, EC 2.1.2.2). Catalysed by phosphoribosylglycinamide formyltransferase 1: purN (HRD70_10350).
* 10-Formyltetrahydrofolate => Tetrahydrofolate. 10-Formyltetrahydrofolate + H2O <=> Formate + Tetrahydrofolate (R00944, EC 3.5.1.10). Catalysed by formyltetrahydrofolate deformylase: purU (HRD70_16075).
* 10-Formyltetrahydrofolate => Tetrahydrofolate. L-Methionyl-tRNA + 10-Formyltetrahydrofolate <=> Tetrahydrofolate + N-Formylmethionyl-tRNA (R03940, EC 2.1.2.9). Catalysed by methionyl-tRNA formyltransferase: fmt (HRD70_02905).
* 10-Formyltetrahydrofolate <=> Tetrahydrofolate. 10-Formyltetrahydrofolate + 5'-Phosphoribosylglycinamide <=> Tetrahydrofolate + 5'-Phosphoribosyl-N-formylglycinamide (R04325, EC 2.1.2.2). Catalysed by phosphoribosylglycinamide formyltransferase 1: purN.
* 10-Formyltetrahydrofolate <=> Tetrahydrofolate. 10-Formyltetrahydrofolate + 1-(5'-Phosphoribosyl)-5-amino-4-imidazolecarboxamide <=> Tetrahydrofolate + 1-(5'-Phosphoribosyl)-5-formamido-4-imidazolecarboxamide (R04560, EC 2.1.2.3). Catalysed by phosphoribosylaminoimidazolecarboxamide formyltransferase / IMP cyclohydrolase: purH (HRD70_02680).
* Folate => Tetrahydrofolate. Tetrahydrofolate + 2 NAD+ <=> Folate + 2 NADH + 2 H+ (R00937, EC 1.5.1.3). Catalysed by dihydrofolate reductase: folA.
* Folate => Tetrahydrofolate. Tetrahydrofolate + 2 NADP+ <=> Folate + 2 NADPH + 2 H+ (R00940, EC 1.5.1.3). Catalysed by dihydrofolate reductase: folA.
* Folate <=> Dihydrofolate. Dihydrofolate + NAD+ <=> Folate + NADH + H+ (R02235, EC 1.5.1.3). Catalysed by dihydrofolate reductase: folA.
* Folate <=> Dihydrofolate. Dihydrofolate + NADP+ <=> Folate + NADPH + H+ (R02236, EC 1.5.1.3). Catalysed by dihydrofolate reductase: folA.

Modules complete in this genome
* Tetrahydrofolate biosynthesis, GTP => THF (M00126)
* C1-unit interconversion, prokaryotes (M00140)
* Cysteine biosynthesis, homocysteine + serine => cysteine (M00338)
* Glycine cleavage system (M00621)
